A KEGG organism pathway
Organism: Thermoplasmatales archaeon BRNA1 (Prokaryotes > Archaea > Thermoplasmatota > unclassified Thermoplasmatales)
Genes are placed on KEGG's reference pathway by orthology. The organism may not use every step.
Only part of this genome's gene assignments is listed here.

[Reactions]
- (S)-Dihydroorotate <=> Orotate. (S)-Dihydroorotate + NAD+ <=> Orotate + H+ + NADH (R01869, EC 1.3.1.14). Catalysed by dihydroorotate dehydrogenase electron transfer subunit: TALC_01016.
- dCMP => dUMP. dCMP + H2O <=> dUMP + Ammonia (R01663, EC 3.5.4.12). Catalysed by dCMP deaminase: TALC_00003.
- dCTP => dUTP. dCTP + H2O <=> dUTP + Ammonia (R02325, EC 3.5.4.13). Catalysed by dCTP deaminase: TALC_01127.

Name of this pathway: Pyrimidine metabolism - Thermoplasmatales archaeon BRNA1
KEGG pathway tar00240
Class: Metabolism > Nucleotide metabolism
